# Cutin, suberine and wax biosynthesis - Thermothelomyces thermophilus
KEGG pathway mtm00073
Organism: Thermothelomyces thermophilus (Eukaryotes > Fungi > Ascomycetes > Sordariomycetes)
Genes are placed on KEGG's reference pathway by orthology. The organism may not use every step.
Class: Metabolism > Lipid metabolism

## Reactions
18-Hydroxyoleate => 9,10-Epoxy-18-hydroxystearate. 18-Hydroxyoleate + Lipid hydroperoxide <=> 9,10-Epoxy-18-hydroxystearate + Alcohol (R09463, EC 1.11.2.3). Catalysed by peroxygenase: MYCTH_83193.
(9Z)-Octadecenoic acid => 9,10-Epoxystearate. (9Z)-Octadecenoic acid + Lipid hydroperoxide <=> 9,10-Epoxystearate + Alcohol (R09462, EC 1.11.2.3). Catalysed by peroxygenase: MYCTH_83193.
